Heme biosynthesis in Oxalobacter formigenes HC-1

Genome GCF_002127965.1 (Betaproteobacteria); 3 of 14 orthologous groups present.

- GlnS, Glutamyl-tRNA synthetase (COG0008; EC 6.1.1.17): BRW83_RS03035 (WP_005881657.1, 585 aa), BRW83_RS04310 (WP_005881248.1, 462 aa), BRW83_RS05870 (WP_005880767.1, 298 aa)
  tRNA(Glu) + L-glutamate + ATP = L-glutamyl-tRNA(Glu) + AMP + diphosphate
- HemN, Coproporphyrinogen III oxidase, SAM-dependent (COG0635; EC 1.3.98.3): BRW83_RS05330 (WP_231284541.1, 398 aa), BRW83_RS05540 (WP_050757731.1, 450 aa)
  coproporphyrinogen III + 2 S-adenosyl-L-methionine = protoporphyrinogen IX + 2 5'-deoxyadenosine + 2 L-methionine + 2 CO2
- FldA, Protoporphyrinogen IX dehydrogenase (menaquionone) (COG0716; EC 1.3.5.3): BRW83_RS00875 (WP_036603315.1, 260 aa), BRW83_RS06425 (WP_145814971.1, 176 aa)
  protoporphyrinogen IX + 3 a quinone = protoporphyrin IX + 3 a quinol
Not found in this genome: HemA (COG0373), HemL (COG0001), HemB (COG0113), HemC (COG0181), HemD (COG1587), HemE (COG0407), HemF (COG0408), HemY (COG1232), HemJ (COG1981), HemH (COG0276), CysG2 (COG1648)
